# Hormone signaling - Porcisia hertigi
KEGG pathway phet04081
Organism: Porcisia hertigi (Eukaryotes > Protists > Euglenozoa > Kinetoplasts)
Genes are placed on KEGG's reference pathway by orthology. The organism may not use every step.
Class: Environmental Information Processing > Signaling molecules and interaction

Interactions and regulation (reference wiring, genes placed by orthology)
* Key: -> activation, -| inhibition, => induced expression, =| repressed expression, --- binding, -+- dissociation, ..> indirect effect, -/- lost interaction, ... state change.
* 3',5'-Cyclic AMP -> JKF63_01401/JKF63_06593

Genes
* JKF63_01401 (94287525): protein kinase A [K04345; EC 2.7.11.11]
* JKF63_06593 (94292619): protein kinase A [K04345; EC 2.7.11.11]
* JKF63_00829 (94286955): adiponectin receptor [K07297]
